CTP biosynthesis via salvage pathway in Paenibacillus albicereus

Class: Pyrimidine metabolism. Proteins placed by automatic annotation (unreviewed entries).

Sub-pathway: CTP from cytidine
Step 1 of 3: uridine/cytidine kinase (EC 2.7.1.48). Genes: udk (HGI30_20220, A0A6H2H1Q9)
  uridine + ATP = UMP + ADP + H(+) [RHEA:16825]
  cytidine + ATP = CMP + ADP + H(+) [RHEA:24674]
